Terpenoid backbone biosynthesis in Streptococcus gordonii str Challis substr CH1
Subsystem of AGORA2 Streptococcus gordonii str Challis substr CH1, a genome-scale metabolic model of Streptococcus gordonii str Challis substr CH1, version 2.01. It holds 10 reactions and 1 gene.

reaction | equation | compartment | EC | gene rule | PMID
DXPS: 1-deoxy-D-xylulose 5-phosphate synthase | Glyceraldehyde 3-phosphate + proton + Pyruvate → Carbon dioxide + 1-deoxy-D-xylulose 5-phosphate | cytosol | 4.1.3.37 | - | -
DXPRIi: 1-deoxy-D-xylulose reductoisomerase | 1-deoxy-D-xylulose 5-phosphate + proton + Nicotinamide adenine dinucleotide phosphate - reduced → 2-C-methyl-D-erythritol 4-phosphate + Nicotinamide adenine dinucleotide phosphate | cytosol | 1.1.1.267 | - | -
MEPCT: 2-C-methyl-D-erythritol 4-phosphate cytidylyltransferase | 2-C-methyl-D-erythritol 4-phosphate + CTP + proton → 4-(cytidine 5-diphospho)-2-C-methyl-D-erythritol + Diphosphate | cytosol | 2.7.7.60 | g.1638.peg.1812 | -
CDPMEK: 4-(cytidine 5-diphospho)-2-C-methyl-D-erythritol kinase | 4-(cytidine 5-diphospho)-2-C-methyl-D-erythritol + ATP → 2-phospho-4-(cytidine 5-diphospho)-2-C-methyl-D-erythritol + ADP + proton | cytosol | 2.7.1.148 | - | -
MECDPS: 2-C-methyl-D-erythritol 2,4-cyclodiphosphate synthase | 2-phospho-4-(cytidine 5-diphospho)-2-C-methyl-D-erythritol → 2-C-methyl-D-erythritol 2,4-cyclodiphosphate + CMP | cytosol | 4.6.1.12 | - | -
MECDPDH2: 2C-methyl-D-erythritol 2,4 cyclodiphosphate dehydratase | 2-C-methyl-D-erythritol 2,4-cyclodiphosphate + Nicotinamide adenine dinucleotide - reduced → 1-hydroxy-2-methyl-2-(E)-butenyl 4-diphosphate + Water + Nicotinamide adenine dinucleotide | cytosol | 1.17.7.1 | - | -
DMPPS: 1-hydroxy-2-methyl-2-(E)-butenyl 4-diphosphate reductase (dmpp) | 1-hydroxy-2-methyl-2-(E)-butenyl 4-diphosphate + proton + Nicotinamide adenine dinucleotide - reduced → Dimethylallyl diphosphate + Water + Nicotinamide adenine dinucleotide | cytosol | 1.17.1.2 | - | -
IPFPHS: Hexaprenyl-pyrophosphate-synthase | Farnesyl diphosphate + 3 Isopentenyl diphosphate → all-trans-Hexaprenyl diphosphate + 3 Diphosphate | cytosol | 2.5.1.83 | - | -
HEXTT: trans-hexaprenyltranstransferase | all-trans-Hexaprenyl diphosphate + Isopentenyl diphosphate → all-trans-Heptaprenyl diphosphate + Diphosphate | cytosol | 2.5.1.30 | - | -
HETT: all-trans-Heptaprenyltransferase | all-trans-Heptaprenyl diphosphate + Isopentenyl diphosphate → all-trans-Octaprenyl diphosphate + Diphosphate | cytosol | 2.5.1.90 | - | -